MapMan bin: Protein biosynthesis > ribosome biogenesis > small ribosomal subunit (SSU) > SSU processome > pre-40S ribosomal subunit nuclear export > export factor (Dim2)
Species: Anthoceros agrestis
Database: MapMan bin assignment (PLAZA 5.0)
Identifier: 17.1.3.2.2.2
Parent bin: Protein biosynthesis > ribosome biogenesis > small ribosomal subunit (SSU) > SSU processome > pre-40S ribosomal subunit nuclear export

Genes assigned to this bin (2):
- AagrBONN_evm.TU.Sc2ySwM_344.2223
- AagrBONN_evm.TU.Sc2ySwM_344.5330
